Organism: Hyphomonas polymorpha PS728. Proteins placed by automatic annotation (unreviewed entries).

Sub-pathway: 5-aminolevulinate from glycine
Step 1 of 1: 5-aminolevulinate synthase (EC 2.3.1.37). Genes: HPO_12528 (A0A062VIL9)
  succinyl-CoA + glycine + H(+) = 5-aminolevulinate + CO2 + CoA [RHEA:12921]

Sub-pathway: coproporphyrinogen-III from 5-aminolevulinate
Step 1 of 4: porphobilinogen synthase (EC 4.2.1.24). Genes: HPO_11394 (A0A062VFF3)
  2 5-aminolevulinate = porphobilinogen + 2 H2O + H(+) [RHEA:24064]
Step 2 of 4: hydroxymethylbilane synthase (EC 2.5.1.61). Genes: hemC (HPO_17410, A0A062VEN1)
  4 porphobilinogen + H2O = hydroxymethylbilane + 4 NH4(+) [RHEA:13185]

Sub-pathway: protoporphyrinogen-IX from coproporphyrinogen-III (AdoMet route)
Step 1 of 1: coproporphyrinogen dehydrogenase (EC 1.3.98.3). Genes: HPO_02412 (A0A062VNC0)
  coproporphyrinogen III + 2 S-adenosyl-L-methionine = protoporphyrinogen IX + 2 5'-deoxyadenosine + 2 L-methionine + 2 CO2 [RHEA:15425]

Sub-pathway: protoporphyrin-IX from protoporphyrinogen-IX
Step 1 of 1. Genes: HPO_08993 (A0A062VGR4), HPO_05972 (A0A062VIU7)
  protoporphyrinogen IX + 3 A = protoporphyrin IX + 3 AH2 [RHEA:62000]

Not placed at a step:
Other members. Genes: hemE (HPO_08983, A0A062V8Y4)

Pathway: protoporphyrin-IX biosynthesis (porphyrin-containing compound metabolism) in Hyphomonas polymorpha PS728.
